# C5-Branched dibasic acid metabolism - Euzebya pacifica
KEGG pathway euz00660
Organism: Euzebya pacifica (Prokaryotes > Bacteria > Actinomycetota > Euzebya)
Derived from the reference map by orthology, which does not show that the pathway is active here.
Class: Metabolism > Carbohydrate metabolism

[Isoleucine biosynthesis, pyruvate => 2-oxobutanoate (module M00535, partly present)]
(1) Pyruvate => (R)-2-Methylmalate. Reaction R07399. No gene is listed for this step.
(2) (R)-2-Methylmalate <=> 2-Methylmaleate. (R)-2-Methylmalate <=> 2-Methylmaleate + H2O (R03896, EC 4.2.1.35). Catalysed by 3-isopropylmalate/(R)-2-methylmalate dehydratase large subunit: DVS28_a3520; 3-isopropylmalate/(R)-2-methylmalate dehydratase small subunit: DVS28_a3519.
(3) 2-Methylmaleate <=> D-erythro-3-Methylmalate. 2-Methylmaleate + H2O <=> D-erythro-3-Methylmalate (R03898, EC 4.2.1.35). Catalysed by 3-isopropylmalate/(R)-2-methylmalate dehydratase large subunit: DVS28_a3520; 3-isopropylmalate/(R)-2-methylmalate dehydratase small subunit: DVS28_a3519.
(4) D-erythro-3-Methylmalate <=> 2-Oxobutanoate. 2-Oxobutanoate + CO2 + NADH + H+ <=> D-erythro-3-Methylmalate + NAD+ (R00994, EC 1.1.1.85). Catalysed by 3-isopropylmalate dehydrogenase: DVS28_a3496, DVS28_a4898.

[Further reactions]
  Pyruvate => (S)-2-Acetolactate. (S)-2-Acetolactate + CO2 <=> 2 Pyruvate (R00226, EC 2.2.1.6). Catalysed by acetolactate synthase I/II/III large subunit: DVS28_a0086, DVS28_a1975, DVS28_a2120, DVS28_a2840, DVS28_a3639, DVS28_a4232; acetolactate synthase I/III small subunit: DVS28_a3638.
  Propanoyl-CoA + Glyoxylate <=> L-erythro-3-Methylmalyl-CoA (R00934, EC 4.1.3.24). Catalysed by malyl-CoA/(S)-citramalyl-CoA lyase: DVS28_a0494.
  Itaconate <=> Itaconyl-CoA. ATP + Itaconate + CoA <=> ADP + Orthophosphate + Itaconyl-CoA (R02404, EC 6.2.1.5). Catalysed by succinyl-CoA synthetase alpha subunit: DVS28_a0816; succinyl-CoA synthetase beta subunit: DVS28_a0815.
  (3S)-Citramalyl-CoA <=> Pyruvate. (3S)-Citramalyl-CoA <=> Acetyl-CoA + Pyruvate (R00237, EC 4.1.3.25). Catalysed by malyl-CoA/(S)-citramalyl-CoA lyase: DVS28_a0494.
